One subsystem of EMBL GEMs Zavarzinella formosa DSM 19928, a genome-scale metabolic model of Zavarzinella formosa DSM 19928: 8 reactions and 3 genes.
The model file names no subsystems; reactions are grouped by the subsystem or pathway that their identifiers have in BiGG, VMH, KEGG or MetaCyc, so a group may be only a fragment of its pathway.

1. FMN dependent monooxygenase  ethanesulfonate
   O2 + Ethanesulfonate + Flavin mononucleotide reduced -> Acetaldehyde + FMN + H+ + H2O + Sulfite  (cytosol)
   Genes: WP_020468045.1

2. Sulfite reductase  NADPH2, EC 1.8.1.2
   4 H+ + 3 NADPH + Sulfite -> 3 H2O + Hydrogen sulfide + 3 NADP+  (cytosol)
   Genes: WP_020475376.1 or WP_020475986.1

3. FmnRD dependent monooxygenase  methanesulfonate
   Methanesulfonate + O2 + Flavin mononucleotide reduced -> Formaldehyde + FMN + H+ + H2O + Sulfite  (cytosol)
   Genes: WP_020468045.1

4. FMN dependent monooxygenase  butanesulfonate
   O2 + Butanesulfonate + Flavin mononucleotide reduced -> Butanal + FMN + H+ + H2O + Sulfite  (cytosol)
   Genes: WP_020468045.1

5. FMN dependent monooxygenase  hexanesulfonate
   O2 + Flavin mononucleotide reduced + Hexanesulfonate -> FMN + H+ + H2O + Sulfite + Hexanal  (cytosol)
   Genes: WP_020468045.1

6. FMN dependent monooxygenase  taurine
   O2 + Taurine + Flavin mononucleotide reduced -> FMN + H+ + H2O + Sulfite + Aminoacetaldehyde  (cytosol)
   Genes: WP_020468045.1

7. FMN dependent monooxygenase  sulfoacetate
   O2 + Flavin mononucleotide reduced + Sulfoacetate -> FMN + Glyoxylate + H+ + H2O + Sulfite  (cytosol)
   Genes: WP_020468045.1

8. FMN dependent monooxygenase  isethionate
   O2 + Flavin mononucleotide reduced + Isethionate -> FMN + Glycolaldehyde + H+ + H2O + Sulfite  (cytosol)
   Genes: WP_020468045.1

Subsystem: Phosphate and sulfur